Fatty acid degradation - Fermentimonas caenicola
KEGG pathway pbt00071
Organism: Fermentimonas caenicola (Prokaryotes > Bacteria > Bacteroidota > Fermentimonas)
Projected from a reference pathway through KEGG orthologs, so not all of it need apply to this organism.
Only part of this genome's gene assignments is listed here.
Class: Metabolism > Lipid metabolism

Reactions:
* Hexadecanoic acid <=> Palmitoyl-CoA. ATP + Hexadecanoic acid + CoA <=> AMP + Palmitoyl-CoA + Diphosphate (R01280, EC 6.2.1.3). Catalysed by long-chain-fatty-acid---CoA ligase: ING2E5B_0872, ING2E5B_1104, ING2E5B_2021, ING2E5B_2337.

Modules complete in this genome:
* beta-Oxidation, acyl-CoA synthesis (M00086)
